L-lysine biosynthesis via DAP pathway in Sulfurimonas lithotrophica

Class: Amino-acid biosynthesis. Proteins placed by automatic annotation (unreviewed entries).

Sub-pathway: (S)-tetrahydrodipicolinate from L-aspartate
Step 1 of 4: aspartate kinase (EC 2.7.2.4). Genes: FJR48_02035 (A0A5P8NYU3)
  L-aspartate + ATP = 4-phospho-L-aspartate + ADP [RHEA:23776]
Step 2 of 4: aspartate-semialdehyde dehydrogenase (EC 1.2.1.11). Genes: asd (FJR48_03585, A0A5P8NZH3)
  L-aspartate 4-semialdehyde + phosphate + NADP(+) = 4-phospho-L-aspartate + NADPH + H(+) [RHEA:24284]
Step 3 of 4: 4-hydroxy-tetrahydrodipicolinate synthase (EC 4.3.3.7). Genes: dapA (FJR48_06715, A0A5P8P180)
  L-aspartate 4-semialdehyde + pyruvate = (2S,4S)-4-hydroxy-2,3,4,5-tetrahydrodipicolinate + H2O + H(+) [RHEA:34171]
Step 4 of 4: 4-hydroxy-tetrahydrodipicolinate reductase (EC 1.17.1.8). Genes: dapB (FJR48_10360, A0A5P8P366)
  (S)-2,3,4,5-tetrahydrodipicolinate + NADP(+) + H2O = (2S,4S)-4-hydroxy-2,3,4,5-tetrahydrodipicolinate + NADPH + H(+) [RHEA:35331]
  (S)-2,3,4,5-tetrahydrodipicolinate + NAD(+) + H2O = (2S,4S)-4-hydroxy-2,3,4,5-tetrahydrodipicolinate + NADH + H(+) [RHEA:35323]

Sub-pathway: LL-2,6-diaminopimelate from (S)-tetrahydrodipicolinate (succinylase route)
Step 3 of 3: succinyl-diaminopimelate desuccinylase (EC 3.5.1.18). Genes: dapE (FJR48_04175, A0A5P8NZT8)
  N-succinyl-(2S,6S)-2,6-diaminopimelate + H2O = (2S,6S)-2,6-diaminopimelate + succinate [RHEA:22608]

Sub-pathway: DL-2,6-diaminopimelate from LL-2,6-diaminopimelate
Step 1 of 1: diaminopimelate epimerase (EC 5.1.1.7). Genes: dapF (FJR48_00250, A0A5P8NXU2)
  (2S,6S)-2,6-diaminopimelate = meso-2,6-diaminopimelate [RHEA:15393]

Sub-pathway: L-lysine from DL-2,6-diaminopimelate
Step 1 of 1: diaminopimelate decarboxylase (EC 4.1.1.20). Genes: lysA (FJR48_02735, A0A5P8NZ26)
  meso-2,6-diaminopimelate + H(+) = L-lysine + CO2 [RHEA:15101]

Not placed at a step:
Other members. Genes: FJR48_05765 (A0A5P8P0Y1)
